# Carbohydrate metabolism > starch metabolism > degradation > hydrolysis and phosphorolysis > plastidial alpha-glucan phosphorylase

Organism: Saccharum spontaneum
Source: MapMan bin assignment (PLAZA 5.0)

Genes assigned to this bin (1):
- Sspon.01G0049600-1P

Identifier: 3.2.3.3.4
Parent bin: Carbohydrate metabolism > starch metabolism > degradation > hydrolysis and phosphorolysis
